Organism: Chlamydomonas reinhardtii
Source: MapMan bin assignment (MapMan 3, JGI v5.5)

Subgroup 1 (1):
- CHLRE_13g592200v5 (uncharacterized protein)

MapMan bin: N-metabolism > ammonia metabolism > glutamate synthase > NADH dependent;N-metabolism > ammonia metabolism
Parent bin: N-metabolism > ammonia metabolism > glutamate synthase > NADH dependent;N-metabolism
Child terms with annotated genes: N-metabolism > ammonia metabolism > glutamate synthase > NADH dependent;N-metabolism > ammonia metabolism > glutamate synthase (1)
